Glycolysis in Mycobacterium fragae

Class: Carbohydrate degradation. Proteins placed by automatic annotation (unreviewed entries).

Sub-pathway: D-glyceraldehyde 3-phosphate and glycerone phosphate from D-glucose
Step 2 of 4: glucose-6-phosphate isomerase (EC 5.3.1.9). Genes: pgi (AWC06_09175, A0A1X1V326)
  alpha-D-glucose 6-phosphate = beta-D-fructose 6-phosphate [RHEA:11816]
Step 3 of 4: 6-phosphofructokinase (EC 2.7.1.11); tagatose-6-phosphate kinase (EC 2.7.1.144). Genes: pfkA (AWC06_04510, A0A1X1V7B8)
  beta-D-fructose 6-phosphate + ATP = beta-D-fructose 1,6-bisphosphate + ADP + H(+) [RHEA:16109]
  D-tagatofuranose 6-phosphate + ATP = D-tagatofuranose 1,6-bisphosphate + ADP + H(+) [RHEA:12420]
Step 4 of 4: fructose-bisphosphate aldolase (EC 4.1.2.13). Genes: AWC06_17085 (A0A1X1USQ2)
  beta-D-fructose 1,6-bisphosphate = D-glyceraldehyde 3-phosphate + dihydroxyacetone phosphate [RHEA:14729]

Sub-pathway: D-glyceraldehyde 3-phosphate from glycerone phosphate
Step 1 of 1: triose-phosphate isomerase (EC 5.3.1.1). Genes: tpiA (AWC06_07105, A0A1X1V430)
  D-glyceraldehyde 3-phosphate = dihydroxyacetone phosphate [RHEA:18585]

Sub-pathway: pyruvate from D-glyceraldehyde 3-phosphate
Step 2 of 5: phosphoglycerate kinase (EC 2.7.2.3). Genes: pgk (AWC06_07110, A0A1X1V3Y7)
  (2R)-3-phosphoglycerate + ATP = (2R)-3-phospho-glyceroyl phosphate + ADP [RHEA:14801]
Step 3 of 5: phosphoglycerate mutase (2,3-diphosphoglycerate-dependent) (EC 5.4.2.11); phosphoglycerate mutase (2,3-diphosphoglycerate-independent) (EC 5.4.2.12). Genes: gpmA (AWC06_16395, A0A1X1US75)
  (2R)-2-phosphoglycerate = (2R)-3-phosphoglycerate [RHEA:15901]
Step 4 of 5: phosphopyruvate hydratase (EC 4.2.1.11). Genes: eno (AWC06_09605, A0A1X1V3A7)
  (2R)-2-phosphoglycerate = phosphoenolpyruvate + H2O [RHEA:10164]
Step 5 of 5: pyruvate kinase (EC 2.7.1.40). Genes: AWC06_00080 (A0A1X1ULJ3)
  pyruvate + ATP = phosphoenolpyruvate + ADP + H(+) [RHEA:18157]

Not placed at a step:
Other members. Genes: AWC06_21535 (A0A1X1UM48)
